Organism: Agreia COWG, genome GCF_904528075.1 (Actinomycetota); 21 of 26 orthologous groups of one pathway present.

- AlaS, Alanyl-tRNA synthetase (COG0013; EC 6.1.1.7): AGREI_RS07630 (WP_202567088.1, 885 aa)
- ArgS, Arginyl-tRNA synthetase (COG0018; EC 6.1.1.19): AGREI_RS08980 (WP_202562891.1, 559 aa)
- AspS, Aspartyl-tRNA synthetase (COG0173; EC 6.1.1.12): AGREI_RS09355 (WP_202563066.1, 590 aa)
- CysS, Cysteinyl-tRNA synthetase (COG0215; EC 6.1.1.16): AGREI_RS07090 (WP_202566995.1, 419 aa), AGREI_RS11125 (WP_202563762.1, 472 aa)
- GatA, Asp-tRNAAsn/Glu-tRNAGln amidotransferase A subunit or related amidase (COG0154; EC 6.3.5.7): AGREI_RS04815 (WP_202566376.1, 524 aa), AGREI_RS05440 (WP_202566596.1, 511 aa), AGREI_RS09085 (WP_202562909.1, 479 aa)
- GatB, Asp-tRNAAsn/Glu-tRNAGln amidotransferase B subunit (COG0064): AGREI_RS05445 (WP_202566598.1, 507 aa)
- GatC, Asp-tRNAAsn/Glu-tRNAGln amidotransferase C subunit (COG0721): AGREI_RS05435 (WP_202566594.1, 99 aa)
- GRS1, Glycyl-tRNA synthetase (COG0423; EC 6.1.1.14): AGREI_RS12925 (WP_202564138.1, 460 aa)
- HisS, Histidyl-tRNA synthetase (COG0124; EC 6.1.1.21): AGREI_RS10240 (WP_202563572.1, 427 aa)
- IleS, Isoleucyl-tRNA synthetase (COG0060; EC 6.1.1.5): AGREI_RS05845 (WP_202566744.1, 1136 aa)
- LeuS, Leucyl-tRNA synthetase (COG0495; EC 6.1.1.4): AGREI_RS06085 (WP_202567311.1, 861 aa)
- LysU, Lysyl-tRNA synthetase (class II) (COG1190; EC 6.1.1.6): AGREI_RS12610 (WP_202564086.1, 503 aa)
- MetG, Methionyl-tRNA synthetase (COG0143; EC 6.1.1.10): AGREI_RS10435 (WP_202563642.1, 526 aa)
- PheS, Phenylalanyl-tRNA synthetase alpha subunit (COG0016; EC 6.1.1.20): AGREI_RS06340 (WP_202566877.1, 346 aa)
- PheT, Phenylalanyl-tRNA synthetase beta subunit (COG0072; EC 6.1.1.20): AGREI_RS06345 (WP_202566878.1, 843 aa)
- ProS, Prolyl-tRNA synthetase (COG0442; EC 6.1.1.15): AGREI_RS08730 (WP_202562847.1, 587 aa)
- SerS, Seryl-tRNA synthetase (COG0172; EC 6.1.1.11): AGREI_RS01290 (WP_202565763.1, 420 aa)
- TrpS, Tryptophanyl-tRNA synthetase (COG0180; EC 6.1.1.2): AGREI_RS03645 (WP_202566167.1, 336 aa), AGREI_RS14935 (WP_202565026.1, 346 aa)
- TyrS, Tyrosyl-tRNA synthetase (COG0162; EC 6.1.1.1): AGREI_RS06400 (WP_202566887.1, 433 aa)
- ThrS, Threonyl-tRNA synthetase (COG0441; EC 6.1.1.3): AGREI_RS07730 (WP_202567106.1, 655 aa)
- ValS, Valyl-tRNA synthetase (COG0525; EC 6.1.1.9): AGREI_RS05795 (WP_237657161.1, 872 aa)
Not found in this genome: AsnS (COG0017), GlyS (COG0751), GlyQ (COG0752), LysS (COG1384), SepRS (COG2024)

Pathway or system: Aminoacyl-tRNA synthetases.
